A KEGG organism pathway
Organism: Ilumatobacter coccineus (Prokaryotes > Bacteria > Actinomycetota > Ilumatobacter)
Genes are placed on KEGG's reference pathway by orthology. The organism may not use every step.
Only part of this genome's gene assignments is listed here.

[Reactions]
* 3-Oxopropanoate => Acetyl-CoA. 3-Oxopropanoate + CoA + NAD+ <=> Acetyl-CoA + CO2 + NADH + H+ (R00705, EC 1.2.1.18, 1.2.1.27). Catalysed by malonate-semialdehyde dehydrogenase (acetylating) / methylmalonate-semialdehyde dehydrogenase: mmsA (YM304_14040).
* 3-Oxopropanoate => Acetyl-CoA. 3-Oxopropanoate + CoA + NADP+ <=> Acetyl-CoA + CO2 + NADPH + H+ (R00706, EC 1.2.1.18). Catalysed by malonate-semialdehyde dehydrogenase (acetylating) / methylmalonate-semialdehyde dehydrogenase: mmsA.
* Propanoyl-CoA => (S)-Methylmalonyl-CoA. ATP + Propanoyl-CoA + HCO3- <=> ADP + Orthophosphate + (S)-Methylmalonyl-CoA (R01859, EC 6.4.1.3). Catalysed by propionyl-CoA carboxylase alpha subunit: accA (YM304_22370); acetyl-CoA/propionyl-CoA/long-chain acyl-CoA carboxylase, biotin carboxylase, biotin carboxyl carrier protein: accA (YM304_28760).
* (R)-Methylmalonyl-CoA <=> Succinyl-CoA (R00833, EC 5.4.99.2). Catalysed by methylmalonyl-CoA mutase, N-terminal domain: icmA (YM304_16690), icmA (YM304_28970); methylmalonyl-CoA mutase, C-terminal domain: icmB (YM304_30600), icmB (YM304_36110).
* (Z)-But-2-ene-1,2,3-tricarboxylate <=> (2S,3R)-3-Hydroxybutane-1,2,3-tricarboxylate. (2S,3R)-3-Hydroxybutane-1,2,3-tricarboxylate <=> (Z)-But-2-ene-1,2,3-tricarboxylate + H2O (R04425, EC 4.2.1.99). Catalysed by aconitate hydratase A / 2-methylisocitrate dehydratase: acnA (YM304_24390).
* Thiamin diphosphate + 2-Oxobutanoate => 2-(alpha-Hydroxypropyl)thiamine diphosphate. 2-Oxobutanoate + Thiamin diphosphate <=> 2-(alpha-Hydroxypropyl)thiamine diphosphate + CO2 (R10996, EC 1.2.4.4). Catalysed by 2-oxoisovalerate dehydrogenase E1 component subunit alpha: bkdA1 (YM304_17900); 2-oxoisovalerate dehydrogenase E1 component subunit beta: bkdA2 (YM304_17910).
* 2-(alpha-Hydroxypropyl)thiamine diphosphate + Enzyme N6-(lipoyl)lysine <=> Enzyme N6-(S-propyldihydrolipoyl)lysine + Thiamin diphosphate (R10997, EC 1.2.4.4). Catalysed by 2-oxoisovalerate dehydrogenase E1 component subunit alpha: bkdA1; 2-oxoisovalerate dehydrogenase E1 component subunit beta: bkdA2.
* Enzyme N6-(S-propyldihydrolipoyl)lysine => Enzyme N6-(dihydrolipoyl)lysine + Propanoyl-CoA. Propanoyl-CoA + Enzyme N6-(dihydrolipoyl)lysine <=> CoA + Enzyme N6-(S-propyldihydrolipoyl)lysine (R10998, EC 2.3.1.168). Catalysed by 2-oxoisovalerate dehydrogenase E2 component (dihydrolipoyl transacylase): bkdB (YM304_17920).
* Enzyme N6-(dihydrolipoyl)lysine => Enzyme N6-(lipoyl)lysine. Enzyme N6-(dihydrolipoyl)lysine + NAD+ <=> Enzyme N6-(lipoyl)lysine + NADH + H+ (R07618, EC 1.8.1.4). Catalysed by dihydrolipoyl dehydrogenase: lpd (YM304_29660).
* beta-Alanine <=> 3-Oxopropanoate. beta-Alanine + 2-Oxoglutarate <=> 3-Oxopropanoate + L-Glutamate (R00908, EC 2.6.1.19). Catalysed by 4-aminobutyrate aminotransferase: gabT (YM304_02020).
* Acetyl-CoA => Malonyl-CoA. ATP + Acetyl-CoA + HCO3- <=> ADP + Orthophosphate + Malonyl-CoA (R00742, EC 6.4.1.2). Catalysed by acetyl-CoA/propionyl-CoA/long-chain acyl-CoA carboxylase, biotin carboxylase, biotin carboxyl carrier protein: accA.
* (S)-Methylmalonate semialdehyde => Propanoyl-CoA. (S)-Methylmalonate semialdehyde + CoA + NAD+ <=> Propanoyl-CoA + CO2 + NADH + H+ (R00935, EC 1.2.1.27). Catalysed by malonate-semialdehyde dehydrogenase (acetylating) / methylmalonate-semialdehyde dehydrogenase: mmsA.
* Succinate <=> Succinyl-CoA. ATP + Succinate + CoA <=> ADP + Orthophosphate + Succinyl-CoA (R00405, EC 6.2.1.5). Catalysed by succinyl-CoA synthetase alpha subunit: sucD (YM304_36090); succinyl-CoA synthetase beta subunit: sucC (YM304_36100).

The pathway described above: Propanoate metabolism - Ilumatobacter coccineus
KEGG pathway aym00640
Class: Metabolism > Carbohydrate metabolism
